Lipoprotein biosynthesis (signal peptide cleavage) in Flagellimonas pacifica

Class: Protein modification. Proteins placed by automatic annotation (unreviewed entries).

Other members. Genes: lspA (SAMN06265377_0412, A0A285MC50)
